UDP-D-xylose biosynthesis

Organism: Brassica oleracea
Source: Plant Reactome R-BOL-1119563

Inferred computationally, by protein orthology, from the curated rice pathway; names of forms and residue numbers follow that pathway's proteins.

Parent pathway: Carbohydrate metabolism

Steps:

Step 1. UDP-glucuronate decarboxylase
Equation: UDP-GlcA => UDP-Xyl + CO2
Takes place in: cytosol
Catalysed by: UDP-glucuronate decarboxylase., UDP-glucuronate decarboxylase activity (EC 4.1.1.35)
Where:
  UDP-GlcA = UDP-alpha-D-glucuronate(3-)
  UDP-Xyl = UDP-alpha-D-xylose(2-)
  UDP-glucuronate decarboxylase. = any of Homologues of NAD dependent epimerase/dehydratase family domain containing protein (LOC_OS03G16980.1), Homologues of UDP-D-apiose/UDP-D-xylose synthase (LOC_Os01g73790)
  Homologues of NAD dependent epimerase/dehydratase family domain containing protein (LOC_OS03G16980.1) = any of LOC106339333, Bo4g069200, LOC106320392, LOC106335764, LOC106310317
  Homologues of UDP-D-apiose/UDP-D-xylose synthase (LOC_Os01g73790) = any of LOC106312746, LOC106312784, LOC106343113, LOC106336746

Members (9): Bo4g069200, LOC106310317, LOC106312746, LOC106312784, LOC106320392, LOC106335764, LOC106336746, LOC106339333, LOC106343113